Lipopolysaccharide Biosynthesis / Recycling in Thermosinus carboxydivorans Nor1
Subsystem of EMBL GEMs Thermosinus carboxydivorans Nor1, a genome-scale metabolic model of Thermosinus carboxydivorans Nor1. It holds 54 reactions and 17 genes.
The model file names no subsystems; reactions are grouped by the subsystem or pathway that their identifiers have in BiGG, VMH, KEGG or MetaCyc, so a group may be only a fragment of its pathway.

1. 3-deoxy -D-manno-octulosonic -acid 8-phosphate synthase, EC 2.5.1.55
   D-Arabinose 5-phosphate + H2O + Phosphoenolpyruvate -> 3-Deoxy-D-manno-octulosonate 8-phosphate + Phosphate  (cytosol)
   Genes: WP_007290535.1

2. 3-deoxy-manno-octulosonate-8-phosphatase, EC 3.1.3.45
   H2O + 3-Deoxy-D-manno-octulosonate 8-phosphate -> 3-Deoxy-D-manno-2-octulosonate + Phosphate  (cytosol)
   Genes: WP_007289649.1

3. 3-deoxy-manno-octulosonate cytidylyltransferase, EC 2.7.7.38
   CTP + 3-Deoxy-D-manno-2-octulosonate -> CMP-3-deoxy-D-manno-octulosonate + Diphosphate  (cytosol)
   Genes: WP_007290534.1

4. 3-deoxy-D-manno-octulosonic acid transferase, EC 2.4.99.12
   CMP-3-deoxy-D-manno-octulosonate + 2,3,2'3'-Tetrakis(beta-hydroxymyristoyl)-D-glucosaminyl-1,6-beta-D-glucosamine 1,4'-bisphosphate -> CMP + H+ + KDO-lipid IV(A)  (cytosol)
   Genes: WP_007290532.1

5. 3-deoxy-D-manno-octulosonic acid transferase, EC 2.4.99.13
   CMP-3-deoxy-D-manno-octulosonate + KDO-lipid IV(A) -> CMP + H+ + KDO(2)-lipid IV(A)  (cytosol)
   Genes: WP_007290532.1

6. Endotoxin Synthesis (lauroyl transferase), EC 2.3.1.241
   Dodecanoyl-ACP (n-C12:0ACP) + KDO(2)-lipid IV(A) -> Acyl carrier protein + KDO(2)-lipid IV(A) with laurate  (cytosol)
   Genes: WP_007289648.1

7. UDP-N-acetylglucosamine acyltransferase, EC 2.3.1.129
   (R)-3-Hydroxytetradecanoyl-[acyl-carrier protein] + UDP-N-acetyl-D-glucosamine <-> Acyl carrier protein + UDP-3-O-(3-hydroxytetradecanoyl)-N-acetylglucosamine  (cytosol)
   Genes: WP_040683468.1

8. UDP-2-N-acetylglucose-2,3-diamine acyltransferase
   (R)-3-Hydroxytetradecanoyl-[acyl-carrier protein] + UDP-2-N-acetylglucose-2,3-diamine <-> Acyl carrier protein + H+ + UDP-3-N-(3-hydroxytetradecanoyl)-2-N-acetylglucosediamine  (cytosol)
   Genes: WP_040683468.1

9. UDP-3-N-2-N-acetylglucosediamine deacetylase
   H2O + UDP-3-N-(3-hydroxytetradecanoyl)-2-N-acetylglucosediamine -> Acetate + UDP-3-N-(3-hydroxytetradecanoyl)-glucose-2,3-diamine  (cytosol)

10. UDP-3-N-(3-hydroxymyristoyl)glucosediamine 2-N-acyltransferase
   (R)-3-Hydroxytetradecanoyl-[acyl-carrier protein] + UDP-3-N-(3-hydroxytetradecanoyl)-glucose-2,3-diamine -> Acyl carrier protein + H+ + UDP-2,3-bis(3-hydroxytetradecanoyl)glucosediamine  (cytosol)
   Genes: WP_040683467.1

11. Lipid A disaccaride synthase (glucosediaminyl)
   2,3-Bis(3-hydroxytetradecanoyl)-beta-D-glucosediamine 1-phosphate + UDP-2,3-bis(3-hydroxytetradecanoyl)glucosediamine -> H+ + UDP + Lipid A Disaccharide (glucosediaminyl)  (cytosol)
   Genes: WP_007290530.1

12. Tetraacyldisaccharide 4'kinase (glucosediaminyl)
   ATP + Lipid A Disaccharide (glucosediaminyl) -> ADP + H+ + 2,3,2'3'-Tetrakis(beta-hydroxymyristoyl)-D-glucosaminyl-1,6-beta-D-glucosediaminyl 1,4'-bisphosphate  (cytosol)
   Genes: WP_007290533.1

13. 3-deoxy-D-manno-octulosonic acid transferase (glucosediaminyl)
   CMP-3-deoxy-D-manno-octulosonate + 2,3,2'3'-Tetrakis(beta-hydroxymyristoyl)-D-glucosaminyl-1,6-beta-D-glucosediaminyl 1,4'-bisphosphate -> CMP + H+ + KDO-lipid IV(A) (glucosediaminyl)  (cytosol)
   Genes: WP_007290532.1

14. 3-deoxy-D-manno-octulosonic acid transferase (glucosediaminyl)
   CMP-3-deoxy-D-manno-octulosonate + KDO-lipid IV(A) (glucosediaminyl) -> CMP + H+ + KDO(2)-lipid IV(A) (glucosediaminyl)  (cytosol)
   Genes: WP_007290532.1

15. Endotoxin Synthesis (lauroyl transferase) (glucosediaminyl)
   Dodecanoyl-ACP (n-C12:0ACP) + KDO(2)-lipid IV(A) (glucosediaminyl) -> Acyl carrier protein + KDO(2)-lipid IV(A) with laurate (glucosediaminyl)  (cytosol)
   Genes: WP_007289648.1

16. Endotoxin Synthesis (myristoyl transferase) (glucosediaminyl)
   Myristoyl-ACP (n-C14:0ACP) + KDO(2)-lipid IV(A) with laurate (glucosediaminyl) -> Acyl carrier protein + KDO(2)-lipid (A) (glucosediaminyl)  (cytosol)

17. Heptosyltransferase I (LPS core synthesis) (glucosediaminyl)
   ADP-L-glycero-D-manno-heptose + KDO(2)-lipid (A) (glucosediaminyl) -> ADP + H+ + Heptosyl-kdo2-lipidA (glucosediaminyl)  (cytosol)
   Genes: WP_007289626.1

18. Heptosyltransferase II (LPS core synthesis) (glucosediaminyl)
   ADP-L-glycero-D-manno-heptose + Heptosyl-kdo2-lipidA (glucosediaminyl) -> ADP + H+ + Heptosyl-heptosyl-kdo2-lipidA (glucosediaminyl)  (cytosol)
   Genes: WP_007288184.1

19. Glucosyltransferase (LPS core synthesis) (glucosediamine) (glucosyl-(1->4Hep1)-heptosyl-(1->3)-heptosyl-(1->5)-kdo2-lipidA)
   UDPglucose + Heptosyl-heptosyl-kdo2-lipidA (glucosediaminyl) -> H+ + UDP + Glucosyl-heptosyl-heptosyl-kdo2-lipidA (glucosediamine)  (cytosol)
   Genes: WP_007289625.1

20. Heptosyltransferase (LPS core synthesis) (glucosediamine) (heptosyl-(1->3Hep2)-glucosyl-(1->4Hep1)-heptosyl-(1->3)-heptosyl-(1->5)-kdo2-lipidA)
   ADP-L-glycero-D-manno-heptose + Glucosyl-heptosyl-heptosyl-kdo2-lipidA (glucosediamine) -> ADP + H+ + Heptosyl-glucosyl-heptosyl-heptosyl-kdo2-lipidA (glucosediamine)  (cytosol)

21. Geobacter metallireucens modelified lipid A transport via ABC system (periplasm)
   ATP [cytosol] + H2O [cytosol] + Heptosyl-glucosyl-heptosyl-heptosyl-kdo2-lipidA (glucosediamine) [cytosol] -> ADP [cytosol] + H+ [cytosol] + Phosphate [cytosol] + Heptosyl-glucosyl-heptosyl-heptosyl-kdo2-lipidA (glucosediamine) [periplasm]
   Genes: WP_007290531.1

22. 4-amino-4-deoxy-L-arabinotransferase (LPS lipid A modification, periplasmic face of membrane))
   Undecaprenyl phosphate-4-amino-4-deoxy-L-arabinose + Heptosyl-glucosyl-heptosyl-heptosyl-kdo2-lipidA (glucosediamine) -> Undecaprenyl phosphate + 4-Amino-4-deoxy-L-arabinose modified core oligosaccharide lipid A (G. metallireducens, variant 2)  (periplasm)
   Genes: WP_007289226.1

23. G. metallireducens core lipid A transport via ABC system (periplasm to extracellular)
   ATP [cytosol] + H2O [cytosol] + 4-Amino-4-deoxy-L-arabinose modified core oligosaccharide lipid A (G. metallireducens, variant 2) [periplasm] -> ADP [cytosol] + H+ [cytosol] + Phosphate [cytosol] + 4-Amino-4-deoxy-L-arabinose modified core oligosaccharide lipid A (G. metallireducens, variant 2) [extracellular space]

24. Undecaprenyl phosphate transport (cytoplasm to periplasm)
   Undecaprenyl phosphate [periplasm] -> Undecaprenyl phosphate [cytosol]

25. Galactosyltransferase LPS O antigen biosynthesis
   Undecaprenyl phosphate + UDPgalactose -> UMP + Undecaprenyl-diphosphate-galactose  (cytosol)

26. Rhamnosyl transferase LPS O antigen biosynthesis
   DTDP-L-rhamnose + Undecaprenyl-diphosphate-galactose -> DTDP + H+ + Undecaprenyl-diphosphate-galactose-rhamnose  (cytosol)

27. Mannosyl transferase LPS O antigen biosynthesis
   GDP-D-mannose + Undecaprenyl-diphosphate-galactose-rhamnose -> GDP + H+ + Undecaprenyl-diphosphate-galactose-rhamnose-mannose  (cytosol)

28. Abequosyl transferase LPS O antigen biosynthesis
   Undecaprenyl-diphosphate-galactose-rhamnose-mannose + CDP-abequose -> CDP + H+ + Undecaprenyl diphosphate galactose-rhamnose-mannose-abequose  (cytosol)

29. UDP-N-2,N-3-di-(3-hydroxyacyl)glucosediamine pyrophosphatase
   H2O + UDP-2,3-bis(3-hydroxytetradecanoyl)glucosediamine -> 2 H+ + UMP + 2,3-Bis(3-hydroxytetradecanoyl)-beta-D-glucosediamine 1-phosphate  (cytosol)

30. UDP-3-O-acetylglucosamine deacetylase, EC 3.5.1.108
   H2O + UDP-3-O-(3-hydroxytetradecanoyl)-N-acetylglucosamine -> Acetate + UDP-3-O-(3-hydroxytetradecanoyl)-D-glucosamine  (cytosol)

31. UDP-3-O-(3-hydroxymyristoyl)glucosamine acyltransferase, EC 2.3.1.191
   (R)-3-Hydroxytetradecanoyl-[acyl-carrier protein] + UDP-3-O-(3-hydroxytetradecanoyl)-D-glucosamine -> Acyl carrier protein + H+ + UDP-2,3-bis(3-hydroxytetradecanoyl)glucosamine  (cytosol)
   Genes: WP_040683467.1

32. Lipid A disaccaride synthase, EC 2.4.1.182
   2,3-Bis(3-hydroxytetradecanoyl)-beta-D-glucosaminyl 1-phosphate + UDP-2,3-bis(3-hydroxytetradecanoyl)glucosamine -> H+ + Lipid A Disaccharide + UDP  (cytosol)
   Genes: WP_007290530.1

33. Tetraacyldisaccharide 4'kinase, EC 2.7.1.130
   ATP + Lipid A Disaccharide -> ADP + H+ + 2,3,2'3'-Tetrakis(beta-hydroxymyristoyl)-D-glucosaminyl-1,6-beta-D-glucosamine 1,4'-bisphosphate  (cytosol)
   Genes: WP_007290533.1

34. UDP-sugar hydrolase, EC 3.6.1.54
   H2O + UDP-2,3-bis(3-hydroxytetradecanoyl)glucosamine -> 2 H+ + 2,3-Bis(3-hydroxytetradecanoyl)-beta-D-glucosaminyl 1-phosphate + UMP  (cytosol)

35. Endotoxin Synthesis (myristoyl transferase), EC 2.3.1.243
   KDO(2)-lipid IV(A) with laurate + Myristoyl-ACP (n-C14:0ACP) -> Acyl carrier protein + KDO(2)-lipid (A)  (cytosol)

36. Heptosyltransferase I (LPS core synthesis), EC 2.4
   ADP-L-glycero-D-manno-heptose + KDO(2)-lipid (A) -> ADP + H+ + Heptosyl-kdo2-lipidA  (cytosol)
   Genes: WP_007289626.1

37. Heptosyltransferase II (LPS core synthesis), EC 2
   ADP-L-glycero-D-manno-heptose + Heptosyl-kdo2-lipidA -> ADP + H+ + Heptosyl-heptosyl-kdo2-lipidA  (cytosol)
   Genes: WP_007288184.1

38. Glucosyltransferase (LPS core synthesis) (glucosyl-(1->4Hep1)-heptosyl-(1->3)-heptosyl-(1->5)-kdo2-lipidA)
   Heptosyl-heptosyl-kdo2-lipidA + UDPglucose -> H+ + UDP + Glucosyl-heptosyl-heptosyl-kdo2-lipidA  (cytosol)
   Genes: WP_007289625.1

39. Heptosyltransferase (LPS core synthesis) (heptosyl-(1->3Hep2)-glucosyl-(1->4Hep1)-heptosyl-(1->3)-heptosyl-(1->5)-kdo2-lipidA)
   ADP-L-glycero-D-manno-heptose + Glucosyl-heptosyl-heptosyl-kdo2-lipidA -> ADP + H+ + Heptosyl-glucosyl-heptosyl-heptosyl-kdo2-lipidA  (cytosol)

40. Geobacter metallireucens modelified lipid A transport via ABC system (periplasm)
   ATP [cytosol] + H2O [cytosol] + Heptosyl-glucosyl-heptosyl-heptosyl-kdo2-lipidA [cytosol] -> ADP [cytosol] + H+ [cytosol] + Phosphate [cytosol] + Heptosyl-glucosyl-heptosyl-heptosyl-kdo2-lipidA [periplasm]
   Genes: WP_007290531.1

41. 4-amino-4-deoxy-L-arabinotransferase (LPS lipid A modification, periplasmic face of membrane))
   Undecaprenyl phosphate-4-amino-4-deoxy-L-arabinose + Heptosyl-glucosyl-heptosyl-heptosyl-kdo2-lipidA -> Undecaprenyl phosphate + 4-Amino-4-deoxy-L-arabinose modified core oligosaccharide lipid A (G. metallireducens, variant 1)  (periplasm)
   Genes: WP_007289226.1

42. G. metallireducens core lipid A transport via ABC system (periplasm to extracellular)
   ATP [cytosol] + H2O [cytosol] + 4-Amino-4-deoxy-L-arabinose modified core oligosaccharide lipid A (G. metallireducens, variant 1) [periplasm] -> ADP [cytosol] + H+ [cytosol] + Phosphate [cytosol] + 4-Amino-4-deoxy-L-arabinose modified core oligosaccharide lipid A (G. metallireducens, variant 1) [extracellular space]

43. Lipid A transport via ABC system (periplasm)
   ATP [cytosol] + H2O [cytosol] + KDO(2)-lipid (A) [cytosol] -> ADP [cytosol] + H+ [cytosol] + Phosphate [cytosol] + KDO(2)-lipid (A) [periplasm]
   Genes: WP_007290268.1 or WP_007290531.1

44. Lipid A transport via ABC system (periplasm to extracellular)
   ATP [cytosol] + H2O [cytosol] + KDO(2)-lipid (A) [periplasm] -> ADP [cytosol] + H+ [cytosol] + Phosphate [cytosol] + KDO(2)-lipid (A) [extracellular space]

45. Sedoheptulose 7-phosphate isomerase, EC 5.3.1.28
   Sedoheptulose 7-phosphate -> D-Glycero-D-manno-heptose 7-phosphate  (cytosol)
   Genes: WP_050769557.1

46. D-glycero-D-manno-heptose 7-phosphate kinase
   ATP + D-Glycero-D-manno-heptose 7-phosphate -> ADP + D-Glycero-D-manno-heptose 1,7-bisphosphate + H+  (cytosol)
   Genes: WP_050769615.1

47. D-glycero-D-manno-heptose 1,7-bisphosphate phosphatase
   D-Glycero-D-manno-heptose 1,7-bisphosphate + H2O -> D-Glycero-D-manno-heptose 1-phosphate + Phosphate  (cytosol)

48. D-glycero-D-manno-hepose 1-phosphate adenyltransferase, EC 2.7.7.70
   ATP + D-Glycero-D-manno-heptose 1-phosphate + H+ -> ADP-D-glycero-D-manno-heptose + Diphosphate  (cytosol)
   Genes: WP_050769615.1

49. ADP-D-glycero-D-manno-heptose epimerase, EC 5.1.3.20
   ADP-D-glycero-D-manno-heptose -> ADP-L-glycero-D-manno-heptose  (cytosol)

50. UDP-N-acetylglucosamine 3-dehydrogenase, NAD-dependent
   Nicotinamide adenine dinucleotide + UDP-N-acetyl-D-glucosamine <-> H+ + Nicotinamide adenine dinucleotide - reduced + UDP-2-acetamido-2-deoxy-alpha-D-ribo-hexopyranos-3-ulose  (cytosol)

51. UDP-2-acetamido-2-deoxy-alpha-D-ribo-hexopyranos-3-ulose 3-aminotransferase
   L-Glutamate + UDP-2-acetamido-2-deoxy-alpha-D-ribo-hexopyranos-3-ulose <-> 2-Oxoglutarate + UDP-2-N-acetylglucose-2,3-diamine  (cytosol)

52. UDP-4''-ketopentose:UDP-4-amino-4-deoxy-L-arabinose aminotransferase, EC 2.6.1.87
   L-Glutamate + UDP-4-keto-pyranose <-> 2-Oxoglutarate + Uridine 5''-diphospho-{beta}-4-deoxy-4-amino-L-arabinose  (cytosol)

53. UDP-glucuronate C-4'' decarboxylase, EC 1.1.1.305
   Nicotinamide adenine dinucleotide + UDP-D-glucuronate -> CO2 + Nicotinamide adenine dinucleotide - reduced + UDP-4-keto-pyranose  (cytosol)

54. Transport (cytoplasm to periplasm)
   Undecaprenyl phosphate-4-amino-4-deoxy-L-arabinose [cytosol] -> Undecaprenyl phosphate-4-amino-4-deoxy-L-arabinose [periplasm]